EMBL GEMs Halomonas lutea DSM 23508: Pyruvate metabolism
Organism: Halomonas lutea DSM 23508
7 reactions and 14 genes.
The model file names no subsystems; reactions are grouped by the subsystem or pathway that their identifiers have in BiGG, VMH, KEGG or MetaCyc, so a group may be only a fragment of its pathway.

1. Acetyl-CoA synthetase (ACS), EC 6.2.1.1
   Acetate + ATP + CoA => Acetyl-CoA + AMP + Diphosphate  (cytosol)
   Genes: WP_019016942.1 or WP_019017585.1

2. Aldose reductase (acetol) (ALR3)
   Acetol + H+ + NADPH => (S)-Propane-1,2-diol + NADP+  (cytosol)

3. (S)-Malate:(acceptor) oxidoreductase (DMALRED), EC 1.1.5.4
   FAD + L-Malate => FADH2 + Oxaloacetate  (cytosol)
   Genes: WP_019019990.1

4. Oxaloacetate decarboxylase (OAADC), EC 4.1.1.3
   H+ + Oxaloacetate => CO2 + Pyruvate  (cytosol)
   Genes: WP_019017437.1 or WP_019018019.1 or (WP_019017075.1 and WP_019017076.1 and WP_019017077.1)

5. D-Lactaldehyde NAD+ oxidoreductase (glutathione-formylating) (LALDO)
   Reduced glutathione + D-Lactaldehyde + NAD+ <=> H+ + (R)-S-Lactoylglutathione + NADH  (cytosol)
   Genes: WP_019017778.1 or WP_019018948.1

6. Alcohol dehydrogenase  reverse rxn  acetaldehyde   ethanol (ALCD2ir), EC 1.1.1.71
   Acetaldehyde + H+ + NADH => Ethanol + NAD+  (cytosol)
   Genes: WP_019018253.1 or WP_019019816.1

7. Alcohol dehydrogenase (ethanol) (ALCD2x), EC 1.1.1.71
   Ethanol + NAD+ <=> Acetaldehyde + H+ + NADH  (cytosol)
   Genes: WP_019016860.1 or WP_019018948.1 or WP_019019696.1 or WP_019019816.1

Genes: WP_019016942.1, WP_019017585.1, WP_019018253.1, WP_019019816.1, WP_019016860.1, WP_019018948.1, WP_019019696.1, WP_019019990.1, WP_019017778.1, WP_019017437.1, WP_019018019.1, WP_019017075.1, WP_019017076.1, WP_019017077.1